# Photosynthesis > photophosphorylation > cytochrome b6/f complex > assembly > assembly factor (HCF164)

Organism: Tripterygium wilfordii
Source: MapMan bin assignment (PLAZA 5.0)

Genes assigned to this bin (1):
- TWI09G1011

Identifier: 1.1.2.9.5
Parent bin: Photosynthesis > photophosphorylation > cytochrome b6/f complex > assembly
